RNA biosynthesis > RNA polymerase II-dependent transcription > transcription initiation > SNAP snRNA transcription factor complex
Actinidia chinensis, MapMan bin assignment (PLAZA 5.0)

Identifier: 15.3.3.7
Parent bin: RNA biosynthesis > RNA polymerase II-dependent transcription > transcription initiation
Child terms with annotated genes: RNA biosynthesis > RNA polymerase II-dependent transcription > transcription initiation > SNAP snRNA transcription factor complex > component SNAPC1 (2); RNA biosynthesis > RNA polymerase II-dependent transcription > transcription initiation > SNAP snRNA transcription factor complex > component SNAPC3/SRD2 (3); RNA biosynthesis > RNA polymerase II-dependent transcription > transcription initiation > SNAP snRNA transcription factor complex > component SNAPC4 (1)

RNA biosynthesis > RNA polymerase II-dependent transcription > transcription initiation > SNAP snRNA transcription factor complex > component SNAPC1 (2):
- Actinidia21955
- Actinidia40498

RNA biosynthesis > RNA polymerase II-dependent transcription > transcription initiation > SNAP snRNA transcription factor complex > component SNAPC3/SRD2 (3):
Actinidia28954, Actinidia19274, Actinidia04550

RNA biosynthesis > RNA polymerase II-dependent transcription > transcription initiation > SNAP snRNA transcription factor complex > component SNAPC4 (1):
Actinidia37888
